Propanoyl-CoA degradation in Stappia albiluteola

Class: Metabolic intermediate metabolism. Proteins placed by automatic annotation (unreviewed entries).

Sub-pathway: succinyl-CoA from propanoyl-CoA
Step 1 of 3: propionyl-CoA carboxylase (EC 6.4.1.3). Genes: H2509_12530 (A0A839ADU0)
  propanoyl-CoA + hydrogencarbonate + ATP = (S)-methylmalonyl-CoA + ADP + phosphate + H(+) [RHEA:23720]
